# Toluene degradation - Dactylosporangium vinaceum NRRL B-16297
KEGG pathway dvc00623
Organism: Dactylosporangium vinaceum NRRL B-16297 (Prokaryotes > Bacteria > Actinomycetota > Dactylosporangium)
Projected from a reference pathway through KEGG orthologs, so not all of it need apply to this organism.
Class: Metabolism > Xenobiotics biodegradation and metabolism

[Reactions]
* Benzaldehyde => Benzoate. Benzaldehyde + NAD+ + H2O <=> Benzoate + NADH + H+ (R01419, EC 1.2.1.28). Catalysed by benzaldehyde dehydrogenase (NAD): Dvina_10190.
* 3-Hydroxybenzaldehyde => 3-Hydroxybenzoate. 3-Hydroxybenzaldehyde + NAD+ + H2O <=> 3-Hydroxybenzoate + NADH + H+ (R07667, EC 1.2.1.28). Catalysed by benzaldehyde dehydrogenase (NAD): Dvina_10190.
* 4-Hydroxybenzaldehyde => 4-Hydroxybenzoate. 4-Hydroxybenzaldehyde + NAD+ + H2O <=> 4-Hydroxybenzoate + NADH + H+ (R01293, EC 1.2.1.28). Catalysed by benzaldehyde dehydrogenase (NAD): Dvina_10190.
* 3-Chloro-2-methyldienelactone => 3-Chloro-2-methylmaleylacetate. 3-Chloro-2-methyldienelactone + H2O <=> 3-Chloro-2-methylmaleylacetate (R09220, EC 3.1.1.45). Catalysed by carboxymethylenebutenolidase: Dvina_15350, Dvina_20625, Dvina_35110, Dvina_43130.
* 2-Chloro-5-methyl-cis-dienelactone => 2-Chloro-5-methylmaleylacetate. 2-Chloro-5-methyl-cis-dienelactone + H2O <=> 2-Chloro-5-methylmaleylacetate (R09222, EC 3.1.1.45). Catalysed by carboxymethylenebutenolidase: Dvina_15350, Dvina_20625, Dvina_35110, Dvina_43130.
